Clusters of the STRING functional association network
Organism: Malassezia vespertilionis
Each line gives the genes, then the name.

MVES_003798 (ENTH domain-containing protein); MVES_003630 (Uncharacterized protein); MVES_003553 (PX domain-containing protein); SNX4 (Snx4p); MVES_003260 (Clathrin heavy chain); FIS1 (Mitochondrial fission 1 protein); MVES_002969 (Uncharacterized protein); MDV1 (Mdv1p); MVES_003057 (FCH domain-containing protein); ENT3 (Ent3p); FZO1 (Fzo1p); APL6 (Apl6p); MVES_002920 (Protein kinase domain-containing protein); MVES_002405 (ENTH domain-containing protein); MVES_002523 (Uncharacterized protein); MVES_002338 (Clathrin light chain); APL2 (AP complex subunit beta); MVES_002634 (DUF3818 domain-containing protein); MVES_002238 (Rab-GAP TBC domain-containing protein); MVES_002200 (UBA domain-containing protein); MGM1 (Mgm1p); MVES_001706 (Rho-GAP domain-containing protein); MVES_001815 (Uncharacterized protein); MVES_001669 (Uncharacterized protein); POR1 (Por1p); APS3 (Aps3p); MVES_001724 (DUF1681 domain-containing protein); MVES_000948 (Uncharacterized protein); SNX3 (Snx3p); DNM1 (Dnm1p); VPS10 (Sortilin); MVES_001047 (Uncharacterized protein); VPS1 (Vps1p); MVES_000789 (Uncharacterized protein); APL5 (Apl5p); MVES_001178 (MHD domain-containing protein); VPS35 (Vps35p); MVES_000114 (AP complex subunit sigma); APL4 (Apl4p); MVES_000611 (Uncharacterized protein); MVES_000343 (Uncharacterized protein); SLA2 (Sla2p) -> Mixed, incl. Clathrin binding, and Retromer complex
MVES_003798 (ENTH domain-containing protein); MVES_003553 (PX domain-containing protein); SNX4 (Snx4p); MVES_003260 (Clathrin heavy chain); FIS1 (Mitochondrial fission 1 protein); MVES_002969 (Uncharacterized protein); MDV1 (Mdv1p); ENT3 (Ent3p); FZO1 (Fzo1p); APL6 (Apl6p); MVES_002920 (Protein kinase domain-containing protein); MVES_002405 (ENTH domain-containing protein); MVES_002338 (Clathrin light chain); APL2 (AP complex subunit beta); MVES_002200 (UBA domain-containing protein); MGM1 (Mgm1p); MVES_001815 (Uncharacterized protein); MVES_001669 (Uncharacterized protein); POR1 (Por1p); APS3 (Aps3p); MVES_001724 (DUF1681 domain-containing protein); MVES_000948 (Uncharacterized protein); DNM1 (Dnm1p); VPS10 (Sortilin); MVES_001047 (Uncharacterized protein); VPS1 (Vps1p); APL5 (Apl5p); MVES_001178 (MHD domain-containing protein); MVES_000114 (AP complex subunit sigma); APL4 (Apl4p); MVES_000611 (Uncharacterized protein); MVES_000343 (Uncharacterized protein); SLA2 (Sla2p) -> Mixed, incl. Clathrin binding, and Dynamin, N-terminal
MVES_003798 (ENTH domain-containing protein); SNX4 (Snx4p); MVES_003260 (Clathrin heavy chain); ENT3 (Ent3p); APL6 (Apl6p); MVES_002920 (Protein kinase domain-containing protein); MVES_002405 (ENTH domain-containing protein); MVES_002338 (Clathrin light chain); APL2 (AP complex subunit beta); MVES_002200 (UBA domain-containing protein); MVES_001815 (Uncharacterized protein); MVES_001669 (Uncharacterized protein); APS3 (Aps3p); MVES_001724 (DUF1681 domain-containing protein); MVES_000948 (Uncharacterized protein); VPS10 (Sortilin); MVES_001047 (Uncharacterized protein); VPS1 (Vps1p); APL5 (Apl5p); MVES_001178 (MHD domain-containing protein); MVES_000114 (AP complex subunit sigma); APL4 (Apl4p); MVES_000611 (Uncharacterized protein); SLA2 (Sla2p) -> Clathrin binding, and AP-3 adaptor complex
APL6 (Apl6p); APL2 (AP complex subunit beta); MVES_002200 (UBA domain-containing protein); MVES_001669 (Uncharacterized protein); APS3 (Aps3p); VPS1 (Vps1p); APL5 (Apl5p); MVES_001178 (MHD domain-containing protein); MVES_000114 (AP complex subunit sigma); APL4 (Apl4p); MVES_000611 (Uncharacterized protein) -> AP-type membrane coat adaptor complex, and Small GTPase superfamily, ARF type
APL2 (AP complex subunit beta); MVES_001178 (MHD domain-containing protein); MVES_000114 (AP complex subunit sigma); APL4 (Apl4p); MVES_000611 (Uncharacterized protein) -> Clathrin adaptor complex
MVES_002505 (Uncharacterized protein); MVES_001989 (Protein kinase domain-containing protein); COF1 (Cof1p); MVES_000545 (Uncharacterized protein); MVES_000190 (Uncharacterized protein) -> Actin filament depolymerization, and Actin filament bundle
MVES_003798 (ENTH domain-containing protein); MVES_003260 (Clathrin heavy chain); ENT3 (Ent3p); MVES_002920 (Protein kinase domain-containing protein); MVES_002405 (ENTH domain-containing protein); MVES_002338 (Clathrin light chain); MVES_001815 (Uncharacterized protein); MVES_001724 (DUF1681 domain-containing protein); MVES_000948 (Uncharacterized protein); MVES_001047 (Uncharacterized protein); SLA2 (Sla2p) -> Clathrin binding, and F-BAR domain
MVES_003260 (Clathrin heavy chain); MVES_002405 (ENTH domain-containing protein); MVES_002338 (Clathrin light chain); MVES_001815 (Uncharacterized protein); MVES_000948 (Uncharacterized protein); SLA2 (Sla2p) -> Clathrin coat of coated pit, and ENTH domain
FIS1 (Mitochondrial fission 1 protein); MDV1 (Mdv1p); FZO1 (Fzo1p); MGM1 (Mgm1p); POR1 (Por1p); DNM1 (Dnm1p) -> Dynamin, N-terminal, and Pore complex
MVES_003630 (Uncharacterized protein); MVES_002523 (Uncharacterized protein); SNX3 (Snx3p); MVES_000789 (Uncharacterized protein); VPS35 (Vps35p) -> Retromer complex
BET4 (Bet4p); MVES_003589 (Geranylgeranyl transferase type-2 subunit beta); MVES_003738 (Uncharacterized protein); NCA2 (Nca2p); RCY1 (Rcy1p); MVES_003256 (VHS domain-containing protein); MVES_003181 (Uncharacterized protein); YPT52 (Ypt52p); EXO84 (Exo84p); MVES_002735 (Exocyst complex protein EXO70); GYP5 (Gyp5p); MVES_002945 (Uncharacterized protein); GEA2 (Gea2p); MVES_002402 (Uncharacterized protein); MVES_002473 (Uncharacterized protein); SEC7 (Sec7p); MVES_001931 (Exocyst complex component SEC5); MVES_001475 (Uncharacterized protein); SEC6 (Sec6p); MVES_001848 (SEC7 domain-containing protein); MVES_001747 (VWFA domain-containing protein); GEM1 (Mitochondrial Rho GTPase); MVES_000823 (Uncharacterized protein); MRS6 (Mrs6p); MVES_001221 (SEC7 domain-containing protein); SEC10 (Sec10p); MVES_001228 (Sec2p domain-containing protein); SEC4 (Sec4p); MVES_001024 (Uncharacterized protein); MVES_000478 (Uncharacterized protein); MVES_000647 (Uncharacterized protein); MVES_000649 (Uncharacterized protein); GDI1 (Peroxidase); LSB5 (Lsb5p); MVES_000361 (Sec3-PIP2_bind domain-containing protein) -> Mixed, incl. RAB geranylgeranylation, and Exocyst
BET4 (Bet4p); MVES_003589 (Geranylgeranyl transferase type-2 subunit beta); MVES_003738 (Uncharacterized protein); NCA2 (Nca2p); RCY1 (Rcy1p); MVES_003256 (VHS domain-containing protein); MVES_003181 (Uncharacterized protein); YPT52 (Ypt52p); EXO84 (Exo84p); MVES_002735 (Exocyst complex protein EXO70); GYP5 (Gyp5p); MVES_002402 (Uncharacterized protein); MVES_002473 (Uncharacterized protein); MVES_001931 (Exocyst complex component SEC5); SEC6 (Sec6p); MVES_000823 (Uncharacterized protein); MRS6 (Mrs6p); SEC10 (Sec10p); MVES_001228 (Sec2p domain-containing protein); SEC4 (Sec4p); MVES_001024 (Uncharacterized protein); MVES_000647 (Uncharacterized protein); GDI1 (Peroxidase); MVES_000361 (Sec3-PIP2_bind domain-containing protein) -> RAB geranylgeranylation, and Exocyst
BET4 (Bet4p); MVES_003589 (Geranylgeranyl transferase type-2 subunit beta); MVES_003738 (Uncharacterized protein); MVES_003256 (VHS domain-containing protein); MVES_003181 (Uncharacterized protein); YPT52 (Ypt52p); GYP5 (Gyp5p); MVES_002402 (Uncharacterized protein); MVES_002473 (Uncharacterized protein); MVES_000823 (Uncharacterized protein); MRS6 (Mrs6p); MVES_001024 (Uncharacterized protein); GDI1 (Peroxidase) -> RAB geranylgeranylation, and Endocytic vesicle
BET4 (Bet4p); MVES_003589 (Geranylgeranyl transferase type-2 subunit beta); MVES_003738 (Uncharacterized protein); MVES_002402 (Uncharacterized protein); MVES_002473 (Uncharacterized protein); MRS6 (Mrs6p); MVES_001024 (Uncharacterized protein); GDI1 (Peroxidase) -> RAB geranylgeranylation, and Peroxidase
MVES_003256 (VHS domain-containing protein); MVES_003181 (Uncharacterized protein); YPT52 (Ypt52p); GYP5 (Gyp5p); MVES_000823 (Uncharacterized protein) -> Mixed, incl. Early endosome membrane, and Domain that may be involved in binding ubiquitin-conjugating enzymes (UBCs)
NCA2 (Nca2p); RCY1 (Rcy1p); EXO84 (Exo84p); MVES_002735 (Exocyst complex protein EXO70); MVES_001931 (Exocyst complex component SEC5); SEC6 (Sec6p); SEC10 (Sec10p); MVES_001228 (Sec2p domain-containing protein); SEC4 (Sec4p); MVES_000647 (Uncharacterized protein); MVES_000361 (Sec3-PIP2_bind domain-containing protein) -> Exocyst, and Exocytic vesicle
EXO84 (Exo84p); MVES_002735 (Exocyst complex protein EXO70); MVES_001931 (Exocyst complex component SEC5); SEC6 (Sec6p); MVES_000647 (Uncharacterized protein); MVES_000361 (Sec3-PIP2_bind domain-containing protein) -> Exocyst
GEA2 (Gea2p); SEC7 (Sec7p); MVES_001475 (Uncharacterized protein); MVES_001221 (SEC7 domain-containing protein); MVES_000478 (Uncharacterized protein) -> Sec7 domain
INP52 (Inp52p); MVES_003562 (Uncharacterized protein); FAB1 (Fab1p); MVES_003224 (IPPc domain-containing protein); LSB6 (Lsb6p); PIK1 (Pik1p); MVES_002328 (Uncharacterized protein); MVES_002098 (Myotubularin phosphatase domain-containing protein); MVES_002141 (IPPc domain-containing protein); PLC1 (Phosphoinositide phospholipase C); STT4 (Stt4p); MSS4 (Mss4p); MVES_001207 (Uncharacterized protein); FIG4 (Fig4p); MVES_000456 (Uncharacterized protein); MVES_000569 (Uncharacterized protein); MVES_000418 (IPPc domain-containing protein) -> PI Metabolism, and Transducer
CNA1 (Serine/threonine-protein phosphatase); FPR1 (Peptidylprolyl isomerase); MVES_002865 (Uncharacterized protein); MVES_003075 (CUE domain-containing protein); MVES_002686 (Uncharacterized protein); CNB1 (Cnb1p); MVES_002310 (Uncharacterized protein); MVES_001977 (BZIP domain-containing protein); MVES_002660 (Uncharacterized protein); MVES_002219 (Uncharacterized protein); CCH1 (Cch1p); MVES_001607 (Uncharacterized protein); MVES_000879 (Histone acetyltransferase); MVES_000874 (PH domain-containing protein); MVES_000778 (Protein kinase domain-containing protein); MVES_000788 (Uncharacterized protein); MVES_000051 (Uncharacterized protein); MVES_000455 (Peptidase S53 domain-containing protein); MVES_000180 (Uncharacterized protein) -> Mixed, incl. EF-hand domain, and Calmodulin binding
INP52 (Inp52p); MVES_003562 (Uncharacterized protein); LSB6 (Lsb6p); PIK1 (Pik1p); MVES_002098 (Myotubularin phosphatase domain-containing protein); PLC1 (Phosphoinositide phospholipase C); STT4 (Stt4p); MVES_001207 (Uncharacterized protein); MVES_000569 (Uncharacterized protein); MVES_000418 (IPPc domain-containing protein) -> Inositol phosphate metabolism
INP52 (Inp52p); LSB6 (Lsb6p); STT4 (Stt4p); MVES_000569 (Uncharacterized protein); MVES_000418 (IPPc domain-containing protein) -> SAC domain, and Synthesis of PIPs at the ER membrane
MVES_002330 (C-CAP/cofactor C-like domain-containing protein); MVES_002212 (DUF1713 domain-containing protein); MVES_001653 (Uncharacterized protein); MVES_001768 (TFCD_C domain-containing protein); MVES_001160 (CAP-Gly domain-containing protein); MVES_000250 (CAP-Gly domain-containing protein) -> Post-chaperonin tubulin folding pathway, and Transport of nucleosides and free purine and pyrimidine bases across the plasma membrane
MVES_003726 (Vps54 domain-containing protein); MVES_003744 (Uncharacterized protein); COG6 (Conserved oligomeric Golgi complex subunit 6); MVES_003501 (RIC1 domain-containing protein); YKT6 (Ykt6p); VAM6 (Vam6p); MVES_003297 (t-SNARE coiled-coil homology domain-containing protein); VPS8 (Vps8p); ERP1 (Erp1p); MVES_002818 (GOLD domain-containing protein); MVES_002998 (Uncharacterized protein); MVES_002753 (Coatomer subunit delta); MVES_003086 (Uncharacterized protein); VPS45 (Vps45p); SLY1 (Sly1p); SEC21 (Coatomer subunit gamma); MVES_002362 (AAA domain-containing protein); YPT1 (Ypt1p); RAD52 (Rad52p); VPS53 (Vps53p); SED5 (Sed5p); MVES_001895 (Pep3_Vps18 domain-containing protein); MVES_001912 (GRASP55_65 domain-containing protein); MVES_002138 (Uncharacterized protein); MVES_002003 (t-SNARE coiled-coil homology domain-containing protein); MVES_001541 (Uncharacterized protein); SEC18 (Sec18p); MVES_001526 (Uncharacterized protein); MVES_001622 (Probable vacuolar protein sorting-associated protein 16 homolog); VPS41 (Vps41p); BOS1 (Bos1p); MVES_001334 (Golgi SNAP receptor complex member 1); MVES_001198 (t-SNARE coiled-coil homology domain-containing protein); ERV25 (Erv25p); SEC17 (Sec17p); MVES_001079 (Cog4 domain-containing protein); MVES_001244 (Coatomer subunit alpha); MVES_001003 (Uncharacterized protein); MVES_001359 (Uncharacterized protein); MVES_001032 (RING-type domain-containing protein); EMP24 (Emp24p); MVES_001213 (Uncharacterized protein); MVES_000893 (Sec39 domain-containing protein); MON1 (Mon1p); SEC26 (Coatomer subunit beta); ERD2 (Erd2p); MVES_000323 (Uncharacterized protein); ARL3 (Arl3p); MVES_000261 (Coatomer subunit beta); MVES_000394 (t-SNARE coiled-coil homology domain-containing protein); MVES_000384 (Coatomer subunit epsilon); MVES_000723 (Uncharacterized protein); MVES_000517 (Uncharacterized protein); MVES_000164 (Uncharacterized protein); COG3 (Cog3p) -> Intra-Golgi and retrograde Golgi-to-ER traffic, and HOPS complex
MVES_003726 (Vps54 domain-containing protein); MVES_003744 (Uncharacterized protein); COG6 (Conserved oligomeric Golgi complex subunit 6); MVES_003501 (RIC1 domain-containing protein); YKT6 (Ykt6p); MVES_003297 (t-SNARE coiled-coil homology domain-containing protein); ERP1 (Erp1p); MVES_002818 (GOLD domain-containing protein); MVES_002998 (Uncharacterized protein); MVES_002753 (Coatomer subunit delta); MVES_003086 (Uncharacterized protein); VPS45 (Vps45p); SLY1 (Sly1p); SEC21 (Coatomer subunit gamma); MVES_002362 (AAA domain-containing protein); YPT1 (Ypt1p); RAD52 (Rad52p); VPS53 (Vps53p); SED5 (Sed5p); MVES_001912 (GRASP55_65 domain-containing protein); MVES_002003 (t-SNARE coiled-coil homology domain-containing protein); MVES_001541 (Uncharacterized protein); SEC18 (Sec18p); MVES_001526 (Uncharacterized protein); BOS1 (Bos1p); MVES_001334 (Golgi SNAP receptor complex member 1); MVES_001198 (t-SNARE coiled-coil homology domain-containing protein); ERV25 (Erv25p); SEC17 (Sec17p); MVES_001079 (Cog4 domain-containing protein); MVES_001244 (Coatomer subunit alpha); MVES_001003 (Uncharacterized protein); MVES_001359 (Uncharacterized protein); EMP24 (Emp24p); MVES_001213 (Uncharacterized protein); MVES_000893 (Sec39 domain-containing protein); SEC26 (Coatomer subunit beta); ERD2 (Erd2p); MVES_000323 (Uncharacterized protein); ARL3 (Arl3p); MVES_000261 (Coatomer subunit beta); MVES_000394 (t-SNARE coiled-coil homology domain-containing protein); MVES_000384 (Coatomer subunit epsilon); MVES_000723 (Uncharacterized protein); MVES_000517 (Uncharacterized protein); MVES_000164 (Uncharacterized protein); COG3 (Cog3p) -> Intra-Golgi and retrograde Golgi-to-ER traffic
MVES_003744 (Uncharacterized protein); YKT6 (Ykt6p); ERP1 (Erp1p); MVES_002818 (GOLD domain-containing protein); MVES_002998 (Uncharacterized protein); MVES_002753 (Coatomer subunit delta); SLY1 (Sly1p); SEC21 (Coatomer subunit gamma); MVES_002362 (AAA domain-containing protein); YPT1 (Ypt1p); RAD52 (Rad52p); SED5 (Sed5p); MVES_001912 (GRASP55_65 domain-containing protein); SEC18 (Sec18p); BOS1 (Bos1p); MVES_001334 (Golgi SNAP receptor complex member 1); MVES_001198 (t-SNARE coiled-coil homology domain-containing protein); ERV25 (Erv25p); SEC17 (Sec17p); MVES_001244 (Coatomer subunit alpha); MVES_001003 (Uncharacterized protein); EMP24 (Emp24p); MVES_001213 (Uncharacterized protein); MVES_000893 (Sec39 domain-containing protein); SEC26 (Coatomer subunit beta); ERD2 (Erd2p); MVES_000261 (Coatomer subunit beta); MVES_000384 (Coatomer subunit epsilon); MVES_000517 (Uncharacterized protein); MVES_000164 (Uncharacterized protein) -> COPI-dependent Golgi-to-ER retrograde traffic, and SNAP receptor activity
YKT6 (Ykt6p); ERP1 (Erp1p); MVES_002818 (GOLD domain-containing protein); MVES_002753 (Coatomer subunit delta); SLY1 (Sly1p); SEC21 (Coatomer subunit gamma); MVES_002362 (AAA domain-containing protein); YPT1 (Ypt1p); RAD52 (Rad52p); SED5 (Sed5p); MVES_001912 (GRASP55_65 domain-containing protein); SEC18 (Sec18p); BOS1 (Bos1p); MVES_001334 (Golgi SNAP receptor complex member 1); MVES_001198 (t-SNARE coiled-coil homology domain-containing protein); ERV25 (Erv25p); SEC17 (Sec17p); MVES_001244 (Coatomer subunit alpha); MVES_001003 (Uncharacterized protein); EMP24 (Emp24p); SEC26 (Coatomer subunit beta); ERD2 (Erd2p); MVES_000261 (Coatomer subunit beta); MVES_000384 (Coatomer subunit epsilon); MVES_000164 (Uncharacterized protein) -> COPI-mediated anterograde transport
CNA1 (Serine/threonine-protein phosphatase); FPR1 (Peptidylprolyl isomerase); MVES_002865 (Uncharacterized protein); MVES_002686 (Uncharacterized protein); CNB1 (Cnb1p); MVES_001977 (BZIP domain-containing protein); MVES_002660 (Uncharacterized protein); MVES_002219 (Uncharacterized protein); CCH1 (Cch1p); MVES_001607 (Uncharacterized protein); MVES_000879 (Histone acetyltransferase); MVES_000051 (Uncharacterized protein); MVES_000180 (Uncharacterized protein) -> EF-hand domain, and Calmodulin binding
YKT6 (Ykt6p); SLY1 (Sly1p); YPT1 (Ypt1p); RAD52 (Rad52p); SED5 (Sed5p); MVES_001912 (GRASP55_65 domain-containing protein); SEC18 (Sec18p); BOS1 (Bos1p); MVES_001334 (Golgi SNAP receptor complex member 1); MVES_001198 (t-SNARE coiled-coil homology domain-containing protein); SEC17 (Sec17p); MVES_000164 (Uncharacterized protein) -> SNAP receptor activity, and Golgi Cisternae Pericentriolar Stack Reorganization
YKT6 (Ykt6p); SED5 (Sed5p); BOS1 (Bos1p); MVES_001334 (Golgi SNAP receptor complex member 1); MVES_001198 (t-SNARE coiled-coil homology domain-containing protein) -> SNAP receptor activity
MVES_002686 (Uncharacterized protein); MVES_001977 (BZIP domain-containing protein); MVES_002660 (Uncharacterized protein); MVES_002219 (Uncharacterized protein); MVES_001607 (Uncharacterized protein); MVES_000879 (Histone acetyltransferase); MVES_000051 (Uncharacterized protein) -> Mixed, incl. Actomyosin contractile ring assembly, and RasGAP C-terminus
ERP1 (Erp1p); MVES_002818 (GOLD domain-containing protein); MVES_002753 (Coatomer subunit delta); SEC21 (Coatomer subunit gamma); ERV25 (Erv25p); MVES_001244 (Coatomer subunit alpha); MVES_001003 (Uncharacterized protein); EMP24 (Emp24p); SEC26 (Coatomer subunit beta); ERD2 (Erd2p); MVES_000261 (Coatomer subunit beta); MVES_000384 (Coatomer subunit epsilon) -> COPI vesicle coat, and GOLD domain
MVES_002753 (Coatomer subunit delta); SEC21 (Coatomer subunit gamma); MVES_001244 (Coatomer subunit alpha); SEC26 (Coatomer subunit beta); MVES_000261 (Coatomer subunit beta); MVES_000384 (Coatomer subunit epsilon) -> COPI vesicle coat
ERP1 (Erp1p); MVES_002818 (GOLD domain-containing protein); ERV25 (Erv25p); MVES_001003 (Uncharacterized protein); EMP24 (Emp24p) -> GOLD domain
MVES_003744 (Uncharacterized protein); MVES_002998 (Uncharacterized protein); MVES_001213 (Uncharacterized protein); MVES_000893 (Sec39 domain-containing protein); MVES_000517 (Uncharacterized protein) -> Dsl1/NZR complex, and Synthesis of PIPs at the plasma membrane
MVES_003726 (Vps54 domain-containing protein); COG6 (Conserved oligomeric Golgi complex subunit 6); MVES_003297 (t-SNARE coiled-coil homology domain-containing protein); MVES_003086 (Uncharacterized protein); VPS45 (Vps45p); VPS53 (Vps53p); MVES_002003 (t-SNARE coiled-coil homology domain-containing protein); MVES_001541 (Uncharacterized protein); MVES_001079 (Cog4 domain-containing protein); MVES_001359 (Uncharacterized protein); MVES_000323 (Uncharacterized protein); MVES_000394 (t-SNARE coiled-coil homology domain-containing protein); MVES_000723 (Uncharacterized protein); COG3 (Cog3p) -> Retrograde transport at the Trans-Golgi-Network
COG6 (Conserved oligomeric Golgi complex subunit 6); MVES_003086 (Uncharacterized protein); MVES_001079 (Cog4 domain-containing protein); MVES_001359 (Uncharacterized protein); MVES_000323 (Uncharacterized protein); COG3 (Cog3p) -> Golgi transport complex
VAM6 (Vam6p); MVES_001895 (Pep3_Vps18 domain-containing protein); MVES_002138 (Uncharacterized protein); MVES_001622 (Probable vacuolar protein sorting-associated protein 16 homolog); VPS41 (Vps41p); MVES_001032 (RING-type domain-containing protein) -> HOPS complex
MVES_002889 (Uncharacterized protein); MVES_002714 (Trafficking protein particle complex subunit); MVES_002599 (Uncharacterized protein); BET5 (Trafficking protein particle complex subunit); TRS33 (Trs33p); MVES_001254 (Uncharacterized protein); MVES_001226 (Uncharacterized protein); MVES_000969 (Uncharacterized protein); TRS31 (Trafficking protein particle complex subunit); BET3 (Bet3p) -> TRAPP complex
MVES_002714 (Trafficking protein particle complex subunit); BET5 (Trafficking protein particle complex subunit); TRS33 (Trs33p); TRS31 (Trafficking protein particle complex subunit); BET3 (Bet3p) -> TRAPPI protein complex
